A KEGG organism pathway
Organism: Streptomyces pluripotens (Prokaryotes > Bacteria > Actinomycetota > Streptomyces)
Derived from the reference map by orthology, which does not show that the pathway is active here.

## Genes
- LK06_014080: endonuclease III [K10773; EC 3.2.2.-, 4.2.99.18]
- LK06_003135: uracil-DNA glycosylase [K03648; EC 3.2.2.27]
- LK06_029685: uracil-DNA glycosylase [K03648; EC 3.2.2.27]
- LK06_029690: uracil-DNA glycosylase [K03648; EC 3.2.2.27]
- LK06_013565: adenine glycosylase [K03575; EC 3.2.2.31]
- LK06_005820: hypothetical protein [K03652; EC 3.2.2.21]
- LK06_001690: endonuclease VIII [K10563; EC 3.2.2.23, 4.2.99.18]
- LK06_024215: DNA-formamidopyrimidine glycosylase [K10563; EC 3.2.2.23, 4.2.99.18]
- LK06_009940: DNA glycosylase [K05522; EC 3.2.2.-, 4.2.99.18]
- LK06_024940: DNA glycosylase [K05522; EC 3.2.2.-, 4.2.99.18]
- LK06_027800: DNA-3-methyladenine glycosylase [K13529; EC 3.2.2.21]
- LK06_021935: 3-methyladenine DNA glycosylase [K01246; EC 3.2.2.20]
- LK06_002840: mismatch-specific DNA-glycosylase [K03649; EC 3.2.2.28]
- LK06_006805: uracil-DNA glycosylase [K21929; EC 3.2.2.27]
- LK06_027665: exodeoxyribonuclease III [K01142; EC 3.1.11.2]
- LK06_019510: exodeoxyribonuclease III [K01142; EC 3.1.11.2]
- LK06_007435: endonuclease IV [K01151; EC 3.1.21.2]
- LK06_006870: DNA polymerase I [K02335; EC 2.7.7.7]
- LK06_023790: DNA ligase (NAD(+)) LigA [K01972; EC 6.5.1.2]

The pathway described above: Base excision repair - Streptomyces pluripotens
KEGG pathway splu03410
Class: Genetic Information Processing > Replication and repair

Base excision repair (BER) is the predominant DNA damage repair pathway for the processing of small base lesions, derived from oxidation and alkylation damages. BER is normally defined as DNA repair initiated by lesion-specific DNA glycosylases and completed by either of the two sub-pathways: short-patch BER where only one nucleotide is replaced and long-patch BER where 2-13 nucleotides are replaced. Each sub-pathway of BER relies on the formation of protein complexes that assemble at the site of the DNA lesion and facilitate repair in a coordinated fashion. This process of complex formation appears to provide an increase in specificity and efficiency to the BER pathway, thereby facilitating the maintenance of genome integrity by preventing the accumulation of highly toxic repair intermediates.
